One subsystem of phaeogem Fistulifera solaris, a genome-scale metabolic model of Fistulifera solaris: 8 reactions and 74 genes.

1. ribonucleoside-diphosphate reductase beta chain
   CDP + a reduced thioredoxin => dCDP + an oxidized thioredoxin + H2O  (cytosol)
   Genes: (FisN_2Lh595 and FisN_2Hh595) or (FisN_31Hh043 and FisN_31Lh043) or (FisN_26Lh058 and FisN_26Hh058) or (FisN_1Hh202 and FisN_1Lh202) or (FisN_2Lh247 and FisN_2Hh247) or (FisN_13Hh302 and FisN_13Lh302)

2. nucleoside-diphosphate kinase
   ATP + dCDP => ADP + dCTP  (cytosol)
   Genes: (FisN_38Hh022 and FisN_38Lh022) or (FisN_22Hu103 and FisN_3Lu215) or (FisN_5Lh470 and FisN_5Hh470) or (FisN_11Lh021 and FisN_11Hh021) or (FisN_2Lh595 and FisN_2Hh595) or (FisN_9Hh351 and FisN_9Lh351) or (FisN_1Hh336 and FisN_1Lh336) or (FisN_5Hh116 and FisN_5Lh116) or (FisN_1Hh202 and FisN_1Lh202) or (FisN_6Lh065 and FisN_6Hh065) or (FisN_10Lh023 and FisN_10Hh023) or (FisN_1Hu034)

3. ribonucleoside-diphosphate reductase beta chain
   UDP + a reduced thioredoxin => dUDP + an oxidized thioredoxin + H2O  (cytosol)
   Genes: (FisN_26Lh058 and FisN_26Hh058) or (FisN_2Lh595 and FisN_2Hh595) or (FisN_31Hh043 and FisN_31Lh043) or (FisN_2Lh247 and FisN_2Hh247) or (FisN_1Hh202 and FisN_1Lh202) or (FisN_13Hh302 and FisN_13Lh302)

4. nucleoside-diphosphate kinase
   dUDP + ATP => ADP + dUTP  (cytosol)
   Genes: (FisN_1Hh336 and FisN_1Lh336) or (FisN_11Lh021 and FisN_11Hh021) or (FisN_2Lh595 and FisN_2Hh595) or (FisN_22Hu103 and FisN_3Lu215) or (FisN_38Hh022 and FisN_38Lh022) or (FisN_9Hh351 and FisN_9Lh351) or (FisN_5Hh116 and FisN_5Lh116) or (FisN_1Hu034) or (FisN_5Lh470 and FisN_5Hh470) or (FisN_10Lh023 and FisN_10Hh023) or (FisN_1Hh202 and FisN_1Lh202) or (FisN_6Lh065 and FisN_6Hh065)

5. dUTP pyrophosphatase
   dUTP + H2O => H+ + dUMP + diphosphate  (cytosol)
   Genes: (FisN_2Lh187 and FisN_2Hh187) or (FisN_29Lu103) or (FisN_12Hh346 and FisN_12Lh346) or (FisN_19Hh255 and FisN_19Lh255) or (FisN_1Lh414 and FisN_1Hh414) or (FisN_22Hh262 and FisN_22Lh262) or (FisN_24Hh172 and FisN_24Lh172) or (FisN_5Hh008 and FisN_5Lh008) or (FisN_23Lh121 and FisN_23Hh121) or (FisN_39Hh015 and FisN_39Lh015) or (FisN_6Lh304 and FisN_6Hh304) or (FisN_23Lh029 and FisN_23Hh029) or (FisN_2Lh527 and FisN_2Hh527) or (FisN_11Hh180 and FisN_11Lh180) or (FisN_25Hh183 and FisN_25Lh183) or (FisN_1Hh207 and FisN_1Lh207) or (FisN_23Lh029 and FisN_1Hh207 and FisN_23Hh029 and FisN_25Lh183 and FisN_25Hh183 and FisN_1Lh207)

6. dihydrofolate reductase / thymidylate synthase
   a 5,10-methylenetetrahydrofolate + dUMP => dTMP + a 7,8-dihydrofolate  (cytosol)
   Genes: (FisN_12Hh144 and FisN_12Lh144) or (FisN_6Lh356 and FisN_6Hh356) or (FisN_35Lh009 and FisN_35Hh009) or (FisN_3Lh090 and FisN_3Hh090) or (FisN_1Hh635 and FisN_1Lh635) or (FisN_1Lh622 and FisN_1Hh622)

7. dTMP kinase
   ATP + dTMP => ADP + dTDP  (cytosol)
   Genes: FisN_10Lh023 and FisN_10Hh023

8. nucleoside-diphosphate kinase
   ATP + dTDP => dTTP + ADP  (cytosol)
   Genes: (FisN_38Hh022 and FisN_38Lh022) or (FisN_22Hu103 and FisN_3Lu215) or (FisN_5Hh116 and FisN_5Lh116) or (FisN_11Lh021 and FisN_11Hh021) or (FisN_9Hh351 and FisN_9Lh351) or (FisN_2Lh595 and FisN_2Hh595) or (FisN_1Hh336 and FisN_1Lh336) or (FisN_1Hu034) or (FisN_5Lh470 and FisN_5Hh470) or (FisN_10Lh023 and FisN_10Hh023) or (FisN_1Hh202 and FisN_1Lh202) or (FisN_6Lh065 and FisN_6Hh065)

Genes: FisN_2Lh595, FisN_2Hh595, FisN_31Hh043, FisN_31Lh043, FisN_26Lh058, FisN_26Hh058, FisN_1Hh202, FisN_1Lh202, FisN_2Lh247, FisN_2Hh247, FisN_13Hh302, FisN_13Lh302, FisN_38Hh022, FisN_38Lh022, FisN_22Hu103, FisN_3Lu215, FisN_5Lh470, FisN_5Hh470, FisN_11Lh021, FisN_11Hh021, FisN_9Hh351, FisN_9Lh351, FisN_1Hh336, FisN_1Lh336, FisN_5Hh116, FisN_5Lh116, FisN_6Lh065, FisN_6Hh065, FisN_10Lh023, FisN_10Hh023, FisN_1Hu034, FisN_2Lh187, FisN_2Hh187, FisN_29Lu103, FisN_12Hh346, FisN_12Lh346, FisN_19Hh255, FisN_19Lh255, FisN_1Lh414, FisN_1Hh414, FisN_22Hh262, FisN_22Lh262, FisN_24Hh172, FisN_24Lh172, FisN_5Hh008, FisN_5Lh008, FisN_23Lh121, FisN_23Hh121, FisN_39Hh015, FisN_39Lh015, FisN_6Lh304, FisN_6Hh304, FisN_23Lh029, FisN_23Hh029, FisN_2Lh527, FisN_2Hh527, FisN_11Hh180, FisN_11Lh180, FisN_25Hh183, FisN_25Lh183, FisN_1Hh207, FisN_1Lh207, FisN_12Hh144, FisN_12Lh144, FisN_6Lh356, FisN_6Hh356, FisN_35Lh009, FisN_35Hh009, FisN_3Lh090, FisN_3Hh090, FisN_1Hh635, FisN_1Lh635, FisN_1Lh622, FisN_1Hh622

Subsystem: pyrimidine deoxyribonucleotides de novo biosynthesis I